UDP-N-acetylmuramoyl-pentapeptide biosynthesis I (meso-diaminopimelate containing) in Candidatus Heritagella intestinalis
Subsystem of SRR22360834_bin.10 (ParkinsonLab/Chicken_microbiome), a genome-scale metabolic model of Candidatus Heritagella intestinalis. It holds 6 reactions and 5 genes.

reaction | equation | compartment | EC | gene rule | PMID
glutamate racemase | L-Glutamate ⇌ D-Glutamate | cytosol | 5.1.1.3 | k141_48067_2162_1374 | -
UDP-N-acetylmuramoyl-L-alanine:D-glutamate ligase(ADP-forming) | ATP + D-Glutamate + UDP-N-acetylmuramoyl-L-alanine → Phosphate + H+ + ADP + UDP-N-acetylmuramoyl-L-alanyl-D-glutamate | cytosol | 6.3.2.9 | k141_35462_2381_1065 | -
UDP-N-acetylmuramoyl-L-alanyl-D-glutamate:(L)-meso-2,6-diaminoheptanedioate gamma-ligase (ADP-forming) | ATP + meso-2,6-Diaminopimelate + UDP-N-acetylmuramoyl-L-alanyl-D-glutamate → Phosphate + H+ + ADP + UDP-N-acetylmuramoyl-L-alanyl-D-gamma-glutamyl-meso-2-6-diaminopimelate | cytosol | 6.3.2.13 | k141_69766_1328_6 | -
UDP-N-acetylmuramoyl-L-alanyl-D-glutamyl-meso-2,6-diaminoheptanedioate:D-alanyl-D-alanine ligase(ADP-forming) | ATP + UDP-N-acetylmuramoyl-L-alanyl-D-gamma-glutamyl-meso-2-6-diaminopimelate + Ala-Ala → Phosphate + H+ + ADP + UDP-N-acetylmuramoyl-L-alanyl-D-glutamyl-6-carboxy-L-lysyl-D-alanyl- D-alanine | cytosol | 6.3.2.10 | k141_63038_108_1397 | -
Phosphoenolpyruvate:UDP-N-acetyl-D-glucosamine 1-carboxyvinyl-transferase | UDP-N-acetylglucosamine + Phosphoenolpyruvate → Phosphate + UDP-N-acetylglucosamine enolpyruvate | cytosol | 2.5.1.7 | k141_68509_2600_1353 | -
UDP-N-acetylmuramoyl-L-alanyl-D-glutamyl-L-lysine:alanyl-D-alanine ligase (ADP-forming) | ATP + UDP-N-acetylmuramoyl-L-alanyl-D-glutamyl-L-lysine + Ala-Ala → Phosphate + H+ + ADP + UDP-N-acetylmuramoyl-L-alanyl-D-glutamyl-L-lysyl-D-alanyl-D-alanine | cytosol | 6.3.2.10 | k141_63038_108_1397 | -

Genes: k141_48067_2162_1374, k141_68509_2600_1353, k141_35462_2381_1065, k141_69766_1328_6, k141_63038_108_1397